(S)-allantoin degradation in Aquirhabdus parva

Class: Nitrogen metabolism. Proteins placed by automatic annotation (unreviewed entries).

Sub-pathway: (S)-ureidoglycolate from allantoate (aminidohydrolase route)
Step 1 of 1: allantoicase (EC 3.5.3.4). Genes: alc (HYN46_12010, A0A345P891)
  allantoate + H2O = (S)-ureidoglycolate + urea [RHEA:11016]
